Organism: Psychromicrobium silvestre. Proteins placed by automatic annotation (unreviewed entries).

Sub-pathway: D-alanine from L-alanine
Step 1 of 1: alanine racemase (EC 5.1.1.1). Genes: FHU41_001431 (A0A7Y9S6U4)
  L-alanine = D-alanine [RHEA:20249]

Pathway: D-alanine biosynthesis (amino-acid biosynthesis) in Psychromicrobium silvestre.
